Photosynthesis > photophosphorylation > photosystem I > PS-I complex > apoprotein component PsaA
Oryza sativa ssp. indica, MapMan bin assignment (PLAZA 5.0)

Identifier: 1.1.4.2.1
Parent bin: Photosynthesis > photophosphorylation > photosystem I > PS-I complex

Genes assigned to this bin (3):
- OsR498G0022240400.01
- OsR498G0713720700.01
- OsR498G1120159700.01
